Gut microbiome atlas model msp_0743: Drug metabolism - other enzymes
Organism: unclassified Bacteroidales (metagenomic species pangenome msp_0743)
10 reactions.
The model file names no subsystems; reactions are grouped by the subsystem or pathway that their identifiers have in BiGG, VMH, KEGG or MetaCyc, so a group may be only a fragment of its pathway.

1. 5'-deoxy-5-fluorocytidine aminohydrolase (rxn11749), EC 3.5.4.5
   NH3 + Doxifluridine => H2O + H+ + 5'-Deoxy-5-fluorocytidine  (cytosol)

2. 5-fluorouridine:phosphate alpha-D-ribosyltransferase (rxn11757), EC 2.4.2.3
   Ribose 1-phosphate + 5-FU <=> Phosphate + H+ + 5-Fluorouridine  (cytosol)

3. ATP:5-fluorouridine 5'-phosphotransferase (rxn11760), EC 2.7.1.48
   ATP + 5-Fluorouridine <=> ADP + 5-Fluorouridine monophosphate  (cytosol)

4. 5-fluorouridine monophosphate:diphosphate (rxn11759), EC 2.4.2.10
   PRPP + 5-FU => PPi + 5-Fluorouridine monophosphate  (cytosol)

5. ATP:5-fluorodeoxyuridine 5'-phosphotransferase (rxn11761), EC 2.7.1.21
   ATP + Floxuridine => ADP + 5-Fluorodeoxyuridine monophosphate  (cytosol)

6. 6-thioinosine 5'-monophosphate:diphosphate (rxn11765), EC 2.4.2.8
   PRPP + Mercaptopurine <=> PPi + 6-Thioinosine 5'-monophosphate  (cytosol)

7. 6-thioinosine 5'-monophosphate:NAD+ oxidoreductase (rxn11768), EC 1.1.1.205
   H2O + NAD + 6-Thioinosine 5'-monophosphate <=> NADH + H+ + 6-Thioxanthine 5'-monophosphate  (cytosol)

8. 6-methylthiopurine 5'-monophosphate ribonucleotide:diphosphate (rxn11766), EC 2.4.2.8
   PRPP + 6-Methylmercaptopurine => PPi + 6-Methylthioinosine-5'-monophosphate  (cytosol)

9. 6-thioguanosine monophosphate:diphosphate (rxn11773), EC 2.4.2.8
   PRPP + Thioguanine <=> PPi + 6-Thioguanosine monophosphate  (cytosol)

10. 6-thioxanthine 5'-monophosphate:L-glutamine amido-ligase (rxn11772), EC 6.3.5.2
   PPi + AMP + L-Glutamate + H+ + 6-Thioguanosine monophosphate => H2O + ATP + L-Glutamine + 6-Thioxanthine 5'-monophosphate  (cytosol)